Xylan Metabolism in Sphaerochaeta globosa str Buddy
Subsystem of EMBL GEMs Sphaerochaeta globosa str Buddy, a genome-scale metabolic model of Sphaerochaeta globosa str Buddy. It holds 4 reactions and 2 genes.
The model file names no subsystems; reactions are grouped by the subsystem or pathway that their identifiers have in BiGG, VMH, KEGG or MetaCyc, so a group may be only a fragment of its pathway.

- H2O + Xylan (4 backbone units, 1 glcur side chain) ⇌ D-Glucuronate + Xylotetraose in the cytosol. Alpha-glucuronidase, de-branching xylan, no gene assigned.
- 3 H2O + Xylotetraose ⇌ 4 D-Xylose in the cytosol. Exo-xylosidase, encoded by WP_013606468.1 or WP_013607830.1.
- 2 H2O + Xylotriose ⇌ 3 D-Xylose in the cytosol. Exo-xylosidase, encoded by WP_013606468.1 or WP_013607830.1.
- H2O + Xylobiose ⇌ 2 D-Xylose in the cytosol. Exo-xylosidase, encoded by WP_013606468.1 or WP_013607830.1.

Genes: WP_013606468.1, WP_013607830.1